Ethanolamine degradation in Aeromicrobium phragmitis

Class: Amine and polyamine degradation. Proteins placed by automatic annotation (unreviewed entries).

Member: ethanolamine ammonia-lyase (EC 4.3.1.7). Genes: eutC (D9V41_14310, A0A3L8PHZ4), eutB (D9V41_14305, A0A3L8PJB4)
  ethanolamine = acetaldehyde + NH4(+) [RHEA:15313]
